2-deoxy-D-ribose 1-phosphate degradation in Aequorivita ciconiae

Class: Carbohydrate degradation. Proteins placed by automatic annotation (unreviewed entries).

Sub-pathway: D-glyceraldehyde 3-phosphate and acetaldehyde from 2-deoxy-alpha-D-ribose 1-phosphate
Step 2 of 2: deoxyribose-phosphate aldolase (EC 4.1.2.4). Genes: deoC (EI546_01660, A0A410FZQ6)
  2-deoxy-D-ribose 5-phosphate = D-glyceraldehyde 3-phosphate + acetaldehyde [RHEA:12821]
